Organism: Cupriavidus plantarum. Proteins placed by automatic annotation (unreviewed entries).

Member: cellulose synthase (UDP-forming) (EC 2.4.1.12). Genes: C7419_101688 (A0A316EWW3)
  [(1->4)-beta-D-glucosyl](n) + UDP-alpha-D-glucose = [(1->4)-beta-D-glucosyl](n+1) + UDP + H(+) [RHEA:19929]
Other members. Genes: C7419_101685 (A0A316EZF3), C7419_101687 (A0A316FGN5)

Pathway: bacterial cellulose biosynthesis (glycan metabolism) in Cupriavidus plantarum.
